# Cell cycle organisation > mitosis and meiosis > sister chromatid separation

Organism: Oryza sativa ssp. indica
Source: MapMan bin assignment (PLAZA 5.0)

Cell cycle organisation > mitosis and meiosis > sister chromatid separation > cohesin regulator complex (9):
OsR498G1222190800.01, OsR498G0408799300.01, OsR498G0202911400.01, OsR498G0509902300.01, OsR498G0511404300.01, OsR498G0202912200.01, OsR498G0815585700.01, OsR498G0202911600.01, OsR498G0102511200.01

Cell cycle organisation > mitosis and meiosis > sister chromatid separation > cohesin loading (3):
OsR498G0408219900.01, OsR498G0713385700.01, OsR498G1019206100.01

Cell cycle organisation > mitosis and meiosis > sister chromatid separation > cohesin establishment (7):
OsR498G0408843400.01, OsR498G1018982700.01, OsR498G0102411000.01, OsR498G0408835000.01, OsR498G0204292000.01, OsR498G0612158600.01, OsR498G0408115100.01

Cell cycle organisation > mitosis and meiosis > sister chromatid separation > cohesin dissociation (5):
- OsR498G0204844600.01
- OsR498G0204945000.01
- OsR498G0612483600.01
- OsR498G1018198600.01
- OsR498G1018841300.01

Cell cycle organisation > mitosis and meiosis > sister chromatid separation > spindle assembly checkpoint machinery (11):
- OsR498G0102441700.01
- OsR498G0203142300.01
- OsR498G0305621600.01
- OsR498G0306321700.01
- OsR498G0306887900.01
- OsR498G0408792800.01
- OsR498G0611566100.01
- OsR498G0714394700.01
- OsR498G0714669100.01
- OsR498G1119359000.01
- OsR498G1220865000.01

Cell cycle organisation > mitosis and meiosis > sister chromatid separation > meiosis II spindle orientation (2):
OsR498G0203044700.01, OsR498G0613146600.01

Identifier: 13.3.4
Parent bin: Cell cycle organisation > mitosis and meiosis
Child terms with annotated genes: Cell cycle organisation > mitosis and meiosis > sister chromatid separation > cohesin regulator complex (9); Cell cycle organisation > mitosis and meiosis > sister chromatid separation > cohesin loading (3); Cell cycle organisation > mitosis and meiosis > sister chromatid separation > cohesin establishment (7); Cell cycle organisation > mitosis and meiosis > sister chromatid separation > cohesin dissociation (5); Cell cycle organisation > mitosis and meiosis > sister chromatid separation > spindle assembly checkpoint machinery (11); Cell cycle organisation > mitosis and meiosis > sister chromatid separation > meiosis II spindle orientation (2)
